Organism: Micromonospora mirobrigensis. Proteins placed by automatic annotation (unreviewed entries).

Member: 6-carboxytetrahydropterin synthase (EC 4.1.2.50). Genes: GA0070564_102443 (A0A1C4WQX7)
  7,8-dihydroneopterin 3'-triphosphate + H2O = 6-carboxy-5,6,7,8-tetrahydropterin + triphosphate + acetaldehyde + 2 H(+) [RHEA:27966]

Pathway: 7-cyano-7-deazaguanine biosynthesis (purine metabolism) in Micromonospora mirobrigensis.
